# Carbapenem biosynthesis - Neisseria shayeganii
KEGG pathway nsg00332
Organism: Neisseria shayeganii (Prokaryotes > Bacteria > Betaproteobacteria > Neisseria)
Genes are placed on KEGG's reference pathway by orthology. The organism may not use every step.
Class: Metabolism > Biosynthesis of other secondary metabolites

## Reactions
- L-Glutamate => L-Glutamyl 5-phosphate. ATP + L-Glutamate <=> ADP + L-Glutamyl 5-phosphate (R00239, EC 2.7.2.11). Catalysed by glutamate 5-kinase: H3L94_00810.
- L-Glutamyl 5-phosphate => L-Glutamate 5-semialdehyde. L-Glutamate 5-semialdehyde + Orthophosphate + NADP+ <=> L-Glutamyl 5-phosphate + NADPH + H+ (R03313, EC 1.2.1.41). Catalysed by glutamate-5-semialdehyde dehydrogenase: H3L94_02905.
